Organism: Spirodela polyrhiza
Source: MapMan bin assignment (PLAZA 5.0)

Genes assigned to this bin (1):
- Spipo7G0053000

MapMan bin: Protein modification > targeting peptide maturation > endomembrane system > gamma secretase complex > component APH1
Identifier: 18.11.1.5.4
Parent bin: Protein modification > targeting peptide maturation > endomembrane system > gamma secretase complex
